A KEGG organism pathway
Organism: Roseiflexus sp. RS-1 (Prokaryotes > Bacteria > Chloroflexota > Roseiflexus)
Projected from a reference pathway through KEGG orthologs, so not all of it need apply to this organism.

Reactions
* D-Glucose 1-phosphate => dTDP-glucose. dTTP + D-Glucose 1-phosphate <=> Diphosphate + dTDP-glucose (R02328, EC 2.7.7.24). Catalysed by glucose-1-phosphate thymidylyltransferase: RoseRS_4128, RoseRS_0881.
* dTDP-glucose => dTDP-4-oxo-6-deoxy-D-glucose. dTDP-glucose <=> dTDP-4-oxo-6-deoxy-D-glucose + H2O (R06513, EC 4.2.1.46). Catalysed by dTDP-glucose 4,6-dehydratase: RoseRS_1611, RoseRS_3579.

Compounds on the reference map, across all species
D-Glucose 1-phosphate; dTDP-glucose; dTDP-4-amino-4,6-dideoxy-D-glucose; Acarbose; dTDP-4-oxo-6-deoxy-D-glucose; Validamycin A; 2-epi-5-epi-Valiolone; 2-epi-5-epi-Valiolone 7-phosphate; 5-epi-Valiolone 7-phosphate; 5-epi-Valiolone; 2-Keto-5-epi-valiolone; Valienone; Valienone 7-phosphate; Salbostatin; Cetoniacytone A; Validoxylamine A; alpha-D-Sedoheptulopyranose 7-phosphate; Acarbose 7IV-phosphate; 5-epi-Valiolol 7-phosphate; 1-epi-Valienol 7-phosphate; 1,7-Diphospho-1-epi-valienol; NDP-1-epi-valienol 7-phosphate; dTDP-acarviose-7-phosphate; 1-epi-Valienol 1-phosphate; NDP-1-epi-valienol; Salbostatin 6'-phosphate; Validamine 7-phosphate; Validone 7-phosphate; Validoxylamine A 7'-phosphate; 2-Amino-5-epi-valiolone; 2-Aminovalienone; Cetoniacytone B; Validamycin B; Valienol 1-phosphate; GDP-valienol; Valienol 7-phosphate

Name of this pathway: Acarbose and validamycin biosynthesis - Roseiflexus sp. RS-1
KEGG pathway rrs00525
Class: Metabolism > Biosynthesis of other secondary metabolites

Related pathways
* Pentose phosphate pathway; Amino sugar and nucleotide sugar metabolism
